Fatty Acid Degradation in Clostridium massiliodielmoense
Subsystem of 1776385.3 (emmamglass/ProbioticsAndWomensHealth), a genome-scale metabolic model of Clostridium massiliodielmoense. It holds 5 reactions and 11 genes.
The model file names no subsystems; reactions are grouped by the subsystem or pathway that their identifiers have in BiGG, VMH, KEGG or MetaCyc, so a group may be only a fragment of its pathway.
The model names genes by KEGG entries, such as cno:NT01CX_0603. These are probably homologs, not this organism's own genes.

1. Acetyl-Coa C-Acyltransferase, Putative / 3-Ketoacyl-Coa Thiolase, Putative (rxn31210_c), EC 2.3.1.9
   2 Acetyl-CoA <-> CoA + Acetoacetyl-CoA  (cytosol)
   Genes: cno:NT01CX_0603 or cno:NT01CX_0538

2. Butanoyl-CoA:oxygen 2-oxidoreductase (rxn31412_c), EC 1.3.3.6, 1.3.8.1, 1.3.99.-
   FAD + Butyryl-CoA <-> FADH2 + Crotonyl-CoA  (cytosol)
   Genes: fnu:FN1424 or cno:NT01CX_0473 or ctc:CTC_01387 or cno:NT01CX_2324

3. Probable Enoyl-Coa Hydratase/Isomerase (rxn34630_c), EC 4.2.1.-, 4.2.1.17, 4.2.1.55
   Crotonyl-CoA + H2O <-> (S)-3-Hydroxybutyryl-CoA  (cytosol)
   Genes: cbn:CbC4_1599 or cno:NT01CX_0474

4. primary_alcohol:NAD+ oxidoreductase (rxn05871_c), EC 1.1.1.1, 1.1.1.71
   1-Alcohol + NAD <-> NADH + H+ + RCHO  (cytosol)
   Genes: sgp:SpiGrapes_1472 or pca:Pcar_2506

5. Aldehyde:NAD+ oxidoreductase (rxn15053_c), EC 1.2.1.3, 1.2.1.5
   H2O + NAD + RCHO <-> Fatty acid + NADH + 2 H+  (cytosol)
   Genes: cbo:CBO1099

Genes: cbn:CbC4_1599, cno:NT01CX_0474, cno:NT01CX_0603, cno:NT01CX_0538, fnu:FN1424, cno:NT01CX_0473, ctc:CTC_01387, cno:NT01CX_2324, sgp:SpiGrapes_1472, pca:Pcar_2506, cbo:CBO1099